Protein glycosylation in Rozella allomycis CSF55

Class: Protein modification. Proteins placed by automatic annotation (unreviewed entries).

Member: alpha-1,3-mannosyl-glycoprotein 2-beta-N-acetylglucosaminyltransferase (EC 2.4.1.101). Genes: O9G_004823 (A0A075AZM4)
  N(4)-(alpha-D-Man-(1->3)-[alpha-D-Man-(1->3)-[alpha-D-Man-(1->6)]-alpha-D-Man-(1->6)]-beta-D-Man-(1->4)-beta-D-GlcNAc-(1->4)-beta-D-GlcNAc)-L-asparaginyl-[protein] (N-glucan mannose isomer 5A1,2) + UDP-N-acetyl-alpha-D-glucosamine = N(4)-{beta-D-GlcNAc-(1->2)-alpha-D-Man-(1->3)-[alpha-D-Man-(1->3)-[alpha-D-Man-(1->6)]-alpha-D-Man-(1->6)]-beta-D-Man-(1->4)-beta-D-GlcNAc-(1->4)-beta-D-GlcNAc}-L-asparaginyl-[protein] + UDP + H(+) [RHEA:11456]
Member: UDP-N-acetylglucosamine--dolichyl-phosphate N-acetylglucosaminephosphotransferase (EC 2.7.8.15). Genes: O9G_000712 (A0A075B2W5)
  a di-trans,poly-cis-dolichyl phosphate + UDP-N-acetyl-alpha-D-glucosamine = an N-acetyl-alpha-D-glucosaminyl-diphospho-di-trans,poly-cis-dolichol + UMP [RHEA:13289]
Member: dolichyl-phosphate-mannose--protein mannosyltransferase (EC 2.4.1.109). Genes: O9G_003754 (A0A075AZM3)
  a di-trans,poly-cis-dolichyl beta-D-mannosyl phosphate + L-seryl-[protein] = 3-O-(alpha-D-mannosyl)-L-seryl-[protein] + a di-trans,poly-cis-dolichyl phosphate + H(+) [RHEA:17377]
  a di-trans,poly-cis-dolichyl beta-D-mannosyl phosphate + L-threonyl-[protein] = 3-O-(alpha-D-mannosyl)-L-threonyl-[protein] + a di-trans,poly-cis-dolichyl phosphate + H(+) [RHEA:53396]
Member: dolichyl-phosphate beta-D-mannosyltransferase (EC 2.4.1.83). Genes: O9G_003501 (A0A075AYF3)
  a di-trans,poly-cis-dolichyl phosphate + GDP-alpha-D-mannose = a di-trans,poly-cis-dolichyl beta-D-mannosyl phosphate + GDP [RHEA:21184]
Member: dolichyl-diphosphooligosaccharide--protein glycotransferase (EC 2.4.99.18). Genes: O9G_002819 (A0A075ARI0)
  a di-trans,poly-cis-dolichyl diphosphooligosaccharide + L-asparaginyl-[protein] = N(4)-(oligosaccharide-(1->4)-N-acetyl-beta-D-glucosaminyl-(1->4)-N-acetyl-beta-D-glucosaminyl)-L-asparaginyl-[protein] + a di-trans,poly-cis-dolichyl diphosphate + H(+) [RHEA:22980]
Member: GDP-Man:Man2GlcNAc2-PP-dolichol alpha-1,6-mannosyltransferase (EC 2.4.1.257); GDP-Man:Man1GlcNAc2-PP-dolichol alpha-1,3-mannosyltransferase (EC 2.4.1.132). Genes: O9G_003524 (A0A075ATK6)
  an alpha-D-Man-(1->3)-beta-D-Man-(1->4)-beta-D-GlcNAc-(1->4)-alpha-D-GlcNAc-diphospho-di-trans,poly-cis-dolichol + GDP-alpha-D-mannose = an alpha-D-Man-(1->3)-[alpha-D-Man-(1->6)]-beta-D-Man-(1->4)-beta-D-GlcNAc-(1->4)-alpha-D-GlcNAc-diphospho-di-trans,poly-cis-dolichol + GDP + H(+) [RHEA:29519]
  a beta-D-Man-(1->4)-beta-D-GlcNAc-(1->4)-alpha-D-GlcNAc-diphospho-di-trans,poly-cis-dolichol + GDP-alpha-D-mannose = an alpha-D-Man-(1->3)-beta-D-Man-(1->4)-beta-D-GlcNAc-(1->4)-alpha-D-GlcNAc-diphospho-di-trans,poly-cis-dolichol + GDP + H(+) [RHEA:29515]
Member: GDP-Man:Man3GlcNAc2-PP-dolichol alpha-1,2-mannosyltransferase (EC 2.4.1.131). Genes: O9G_001759 (A0A075AX96)
  an alpha-D-Man-(1->3)-[alpha-D-Man-(1->6)]-beta-D-Man-(1->4)-beta-D-GlcNAc-(1->4)-alpha-D-GlcNAc-diphospho-di-trans,poly-cis-dolichol + 2 GDP-alpha-D-mannose = an alpha-D-Man-(1->2)-alpha-D-Man-(1->2)-alpha-D-Man-(1->3)-[alpha-D-Man-(1->6)]-beta-D-Man-(1->4)-beta-D-GlcNAc-(1->4)-alpha-D-GlcNAc-diphospho-di-trans,poly-cis-dolichol + 2 GDP + 2 H(+) [RHEA:29523]
Member: dolichyl-P-Man:Man5GlcNAc2-PP-dolichol alpha-1,3-mannosyltransferase (EC 2.4.1.258). Genes: O9G_004120 (A0A075B1T4)
  an alpha-D-Man-(1->2)-alpha-D-Man-(1->2)-alpha-D-Man-(1->3)-[alpha-D-Man-(1->6)]-beta-D-Man-(1->4)-beta-D-GlcNAc-(1->4)-alpha-D-GlcNAc-diphospho-di-trans,poly-cis-dolichol + a di-trans,poly-cis-dolichyl beta-D-mannosyl phosphate = an alpha-D-Man-(1->2)-alpha-D-Man-(1->2)-alpha-D-Man-(1->3)-[alpha-D-Man-(1->3)-alpha-D-Man-(1->6)]-beta-D-Man-(1->4)-beta-D-GlcNAc-(1->4)-alpha-D-GlcNAc-diphospho-di-trans,poly-cis-dolichol + a di-trans,poly-cis-dolichyl phosphate + H(+) [RHEA:29527]
Member: dolichyl-P-Glc:Glc1Man9GlcNAc2-PP-dolichol alpha-1,3-glucosyltransferase (EC 2.4.1.265). Genes: O9G_000818 (A0A075AR80)
  an alpha-D-Glc-(1->3)-alpha-D-Man-(1->2)-alpha-D-Man-(1->2)-alpha-D-Man-(1->3)-[alpha-D-Man-(1->2)-alpha-D-Man-(1->3)-[alpha-D-Man-(1->2)-alpha-D-Man-(1->6)]-alpha-D-Man-(1->6)]-beta-D-Man-(1->4)-beta-D-GlcNAc-(1->4)-alpha-D-GlcNAc-diphospho-di-trans,poly-cis-dolichol + a di-trans,poly-cis-dolichyl beta-D-glucosyl phosphate = an alpha-D-Glc-(1->3)-alpha-D-Glc-(1->3)-alpha-D-Man-(1->2)-alpha-D-Man-(1->2)-alpha-D-Man-(1->3)-[alpha-D-Man-(1->2)-alpha-D-Man-(1->3)-[alpha-D-Man-(1->2)-alpha-D-Man-(1->6)]-alpha-D-Man-(1->6)]-beta-D-Man-(1->4)-beta-D-GlcNAc-(1->4)-alpha-D-GlcNAc-diphospho-di-trans,poly-cis-dolichol + a di-trans,poly-cis-dolichyl phosphate + H(+) [RHEA:31307]
Member: dolichyl-phosphate-mannose--protein mannosyltransferase (EC 2.4.1.109). Genes: O9G_004077 (A0A075AY47)
  a di-trans,poly-cis-dolichyl beta-D-mannosyl phosphate + L-threonyl-[protein] = 3-O-(alpha-D-mannosyl)-L-threonyl-[protein] + a di-trans,poly-cis-dolichyl phosphate + H(+) [RHEA:53396]
  a di-trans,poly-cis-dolichyl beta-D-mannosyl phosphate + L-seryl-[protein] = 3-O-(alpha-D-mannosyl)-L-seryl-[protein] + a di-trans,poly-cis-dolichyl phosphate + H(+) [RHEA:17377]
Other members. Genes: O9G_000320 (A0A075AP77), O9G_001938 (A0A075APG1), O9G_002133 (A0A075AQ17), O9G_001036 (A0A075AR02), O9G_005985 (A0A075ARK6), O9G_004424 (A0A075ATZ7), O9G_000465 (A0A075AU71), O9G_003971 (A0A075AUB5)
